A KEGG organism pathway
Organism: Sinomonas cyclohexanicum (Prokaryotes > Bacteria > Actinomycetota > Sinomonas)
Genes are placed on KEGG's reference pathway by orthology. The organism may not use every step.

## Reactions
Succinate + Quinone => Fumarate + Hydroquinone. Quinone + Succinate <=> Hydroquinone + Fumarate (R02164, EC 1.3.5.1). Catalysed by succinate dehydrogenase flavoprotein subunit: SCMU_12040; succinate dehydrogenase iron-sulfur subunit: SCMU_12030; succinate dehydrogenase cytochrome b subunit: SCMU_12060; succinate dehydrogenase membrane anchor subunit: SCMU_12050.

## Other genes on the map
cydA (SCMU_18490): cytochrome ubiquinol oxidase subunit I [K00425; EC 7.1.1.7]
cydB (SCMU_18500): cytochrome c oxidase assembly protein [K00426; EC 7.1.1.7]
ppk (SCMU_30500): polyphosphate kinase [K00937; EC 2.7.4.1]
ppa (SCMU_03040): inorganic pyrophosphatase [K01507; EC 3.6.1.1]
SCMU_22270: plasma-membrane proton-efflux P-type ATPase [K01535; EC 7.1.2.1]
atpB (SCMU_25240): F-type H+-transporting ATPase subunit a [K02108]
atpF (SCMU_25220): F-type H+-transporting ATPase subunit b [K02109]
SCMU_25230: F-type H+-transporting ATPase subunit c [K02110]
atpA (SCMU_25200): ATP synthase subunit alpha [K02111; EC 7.1.2.2, 7.2.2.1]
atpD (SCMU_25180): ATP synthase subunit beta [K02112; EC 7.1.2.2, 7.2.2.1]
atpH (SCMU_25210): F-type H+-transporting ATPase subunit delta [K02113]
SCMU_25170: F-type H+-transporting ATPase subunit epsilon [K02114]
atpG (SCMU_25190): F-type H+-transporting ATPase subunit gamma [K02115]
ctaB (SCMU_19910): protoheme IX farnesyltransferase [K02257; EC 2.5.1.141]
SCMU_19920: hypothetical protein [K02259; EC 1.17.99.9]
ctaD1 (SCMU_21260): putative cytochrome c oxidase subunit 1-alpha [K02274; EC 7.1.1.9]
SCMU_21280: hypothetical protein [K02275; EC 7.1.1.9]
ctaE (SCMU_21200): putative cytochrome c oxidase subunit 3 [K02276; EC 7.1.1.9]
SCMU_12240: dehydrogenase [K03885; EC 1.6.5.9]
SCMU_16690: hypothetical protein [K03885; EC 1.6.5.9]
SCMU_34360: pyridine nucleotide-disulfide oxidoreductase [K03885; EC 1.6.5.9]
SCMU_21210: cystathionine beta-lyase [K03889; EC 7.1.1.8]
SCMU_21220: ubiquinol-cytochrome c reductase [K03890; EC 7.1.1.8]
SCMU_21230: menaquinol-cytochrome c reductase cytochrome b subunit [K03891; EC 7.1.1.8]
SCMU_29500: hypothetical protein [K22468; EC 2.7.4.34]
ctaF (SCMU_21250): putative cytochrome c oxidase polypeptide 4 [K27109; EC 7.1.1.9]

This pathway is Oxidative phosphorylation - Sinomonas cyclohexanicum.
KEGG pathway ccyc00190
Class: Metabolism > Energy metabolism

## Modules complete in this genome
Succinate dehydrogenase, prokaryotes (M00149)
Cytochrome bc1 complex respiratory unit (M00151)
Cytochrome c oxidase, prokaryotes (M00155)
F-type ATPase, prokaryotes and chloroplasts (M00157)
